AGORA2 Turicibacter sp HGF1: Urea cycle
Organism: Turicibacter sp HGF1
3 reactions and 2 genes.

1. Arginase (ARGN), EC 3.5.3.1
   L-arginine + H2O -> Ornithine + Urea  (cytosol)
   Genes: HMPREF9402_RS02235

2. L-Glutamate 5-Semialdehyde Dehydratase (Spontaneous) (G5SADs)
   L-Glutamate 5-semialdehyde -> 1-Pyrroline-5-carboxylate + H2O + H+  (cytosol)

3. Spermidine Synthase (SPMS), EC 2.5.1.16
   S-Adenosylmethioninamine + Putrescine -> 5-Methylthioadenosine + H+ + Spermidine  (cytosol)
   Genes: HMPREF9402_RS07970